MapMan bin: RNA processing > RNA modification > mRNA methylation > adenosine N6-methylation > adenosine N6-methyltransferase complex > regulatory component VIR
Species: Brassica rapa
Database: MapMan bin assignment (PLAZA 5.0)
Identifier: 16.5.8.1.1.4
Parent bin: RNA processing > RNA modification > mRNA methylation > adenosine N6-methylation > adenosine N6-methyltransferase complex

Genes assigned to this bin (1):
- BraA03t12600Z
